Pathway: Fatty acid degradation - Pseudomyrmex gracilis (graceful twig ant)
KEGG pathway pgc00071
Organism: Pseudomyrmex gracilis (graceful twig ant) (Eukaryotes > Animals > Insects > Hymenoptera)
Projected from a reference pathway through KEGG orthologs, so not all of it need apply to this organism.
Class: Metabolism > Lipid metabolism

[beta-Oxidation (module M00087, complete in this genome)]
1) Palmitoyl-CoA => trans-Hexadec-2-enoyl-CoA. Palmitoyl-CoA + FAD <=> trans-Hexadec-2-enoyl-CoA + FADH2 (R01279, EC 1.3.3.6, 1.3.8.7, 1.3.8.9). Catalysed by acyl-CoA oxidase: 109856531, 109862757; acyl-CoA dehydrogenase: Mcad (109859835); very long chain acyl-CoA dehydrogenase: Acadvl (109854598).
2) trans-Hexadec-2-enoyl-CoA <=> (S)-3-Hydroxyhexadecanoyl-CoA. (S)-3-Hydroxyhexadecanoyl-CoA <=> trans-Hexadec-2-enoyl-CoA + H2O (R04738, EC 4.2.1.17). Catalysed by enoyl-CoA hydratase: Echs1 (109861597); enoyl-CoA hydratase / long-chain 3-hydroxyacyl-CoA dehydrogenase: Mtpalpha (109863893).
3) (S)-3-Hydroxyhexadecanoyl-CoA <=> 3-Oxopalmitoyl-CoA. (S)-3-Hydroxyhexadecanoyl-CoA + NAD+ <=> 3-Oxopalmitoyl-CoA + NADH + H+ (R04737, EC 1.1.1.211). Catalysed by enoyl-CoA hydratase / long-chain 3-hydroxyacyl-CoA dehydrogenase: Mtpalpha.
4) 3-Oxopalmitoyl-CoA <=> Tetradecanoyl-CoA + Acetyl-CoA. Tetradecanoyl-CoA + Acetyl-CoA <=> CoA + 3-Oxopalmitoyl-CoA (R03991, EC 2.3.1.16). Catalysed by acetyl-CoA acyltransferase 2: yip2 (109853588); acetyl-CoA acyltransferase: Mtpbeta (109854889).
5) Tetradecanoyl-CoA => trans-Tetradec-2-enoyl-CoA. Tetradecanoyl-CoA + FAD <=> trans-Tetradec-2-enoyl-CoA + FADH2 (R03990, EC 1.3.3.6, 1.3.8.7, 1.3.8.9). Catalysed by acyl-CoA oxidase: 109856531, 109862757; acyl-CoA dehydrogenase: Mcad; very long chain acyl-CoA dehydrogenase: Acadvl.
6) trans-Tetradec-2-enoyl-CoA <=> (S)-3-Hydroxytetradecanoyl-CoA. (S)-3-Hydroxytetradecanoyl-CoA <=> trans-Tetradec-2-enoyl-CoA + H2O (R04740, EC 4.2.1.17). Catalysed by enoyl-CoA hydratase: Echs1; enoyl-CoA hydratase / long-chain 3-hydroxyacyl-CoA dehydrogenase: Mtpalpha.
7) (S)-3-Hydroxytetradecanoyl-CoA <=> 3-Oxotetradecanoyl-CoA. (S)-3-Hydroxytetradecanoyl-CoA + NAD+ <=> 3-Oxotetradecanoyl-CoA + NADH (R04739, EC 1.1.1.211). Catalysed by enoyl-CoA hydratase / long-chain 3-hydroxyacyl-CoA dehydrogenase: Mtpalpha.
8) 3-Oxotetradecanoyl-CoA <=> Lauroyl-CoA + Acetyl-CoA. Lauroyl-CoA + Acetyl-CoA <=> CoA + 3-Oxotetradecanoyl-CoA (R03858, EC 2.3.1.16). Catalysed by acetyl-CoA acyltransferase 2: yip2; acetyl-CoA acyltransferase: Mtpbeta.
9) Lauroyl-CoA => 2-trans-Dodecenoyl-CoA. Lauroyl-CoA + FAD <=> 2-trans-Dodecenoyl-CoA + FADH2 (R03857, EC 1.3.3.6, 1.3.8.7). Catalysed by acyl-CoA oxidase: 109856531, 109862757; acyl-CoA dehydrogenase: Mcad.
10) 2-trans-Dodecenoyl-CoA <=> (S)-3-Hydroxydodecanoyl-CoA. (S)-3-Hydroxydodecanoyl-CoA <=> 2-trans-Dodecenoyl-CoA + H2O (R04170, EC 4.2.1.17). Catalysed by enoyl-CoA hydratase: Echs1; enoyl-CoA hydratase / long-chain 3-hydroxyacyl-CoA dehydrogenase: Mtpalpha.
11) (S)-3-Hydroxydodecanoyl-CoA <=> 3-Oxododecanoyl-CoA. (S)-3-Hydroxydodecanoyl-CoA + NAD+ <=> 3-Oxododecanoyl-CoA + NADH + H+ (R04741, EC 1.1.1.211). Catalysed by enoyl-CoA hydratase / long-chain 3-hydroxyacyl-CoA dehydrogenase: Mtpalpha.
12) 3-Oxododecanoyl-CoA <=> Decanoyl-CoA + Acetyl-CoA. Decanoyl-CoA + Acetyl-CoA <=> CoA + 3-Oxododecanoyl-CoA (R04742, EC 2.3.1.16). Catalysed by acetyl-CoA acyltransferase 2: yip2; acetyl-CoA acyltransferase: Mtpbeta.
13) Decanoyl-CoA => trans-Dec-2-enoyl-CoA. Decanoyl-CoA + FAD <=> trans-Dec-2-enoyl-CoA + FADH2 (R04754, EC 1.3.3.6, 1.3.8.7). Catalysed by acyl-CoA oxidase: 109856531, 109862757; acyl-CoA dehydrogenase: Mcad.
14) trans-Dec-2-enoyl-CoA <=> (S)-Hydroxydecanoyl-CoA. (S)-Hydroxydecanoyl-CoA <=> trans-Dec-2-enoyl-CoA + H2O (R04744, EC 4.2.1.17). Catalysed by enoyl-CoA hydratase: Echs1; enoyl-CoA hydratase / long-chain 3-hydroxyacyl-CoA dehydrogenase: Mtpalpha.
15) (S)-Hydroxydecanoyl-CoA <=> 3-Oxodecanoyl-CoA. (S)-Hydroxydecanoyl-CoA + NAD+ <=> 3-Oxodecanoyl-CoA + NADH + H+ (R04743, EC 1.1.1.211). Catalysed by enoyl-CoA hydratase / long-chain 3-hydroxyacyl-CoA dehydrogenase: Mtpalpha.
16) 3-Oxodecanoyl-CoA <=> Octanoyl-CoA + Acetyl-CoA. Octanoyl-CoA + Acetyl-CoA <=> CoA + 3-Oxodecanoyl-CoA (R03778, EC 2.3.1.16). Catalysed by acetyl-CoA acyltransferase 2: yip2; acetyl-CoA acyltransferase: Mtpbeta.
17) Octanoyl-CoA => trans-Oct-2-enoyl-CoA. Octanoyl-CoA + FAD <=> trans-Oct-2-enoyl-CoA + FADH2 (R03777, EC 1.3.3.6, 1.3.8.7). Catalysed by acyl-CoA oxidase: 109856531, 109862757; acyl-CoA dehydrogenase: Mcad.
18) trans-Oct-2-enoyl-CoA <=> (S)-3-Hydroxyoctanoyl-CoA. (S)-3-Hydroxyoctanoyl-CoA <=> trans-Oct-2-enoyl-CoA + H2O (R04746, EC 4.2.1.17). Catalysed by enoyl-CoA hydratase: Echs1; enoyl-CoA hydratase / long-chain 3-hydroxyacyl-CoA dehydrogenase: Mtpalpha.
19) (S)-3-Hydroxyoctanoyl-CoA <=> 3-Oxooctanoyl-CoA. (S)-3-Hydroxyoctanoyl-CoA + NAD+ <=> 3-Oxooctanoyl-CoA + NADH + H+ (R04745, EC 1.1.1.211). Catalysed by enoyl-CoA hydratase / long-chain 3-hydroxyacyl-CoA dehydrogenase: Mtpalpha.
20) 3-Oxooctanoyl-CoA <=> Hexanoyl-CoA + Acetyl-CoA. Hexanoyl-CoA + Acetyl-CoA <=> CoA + 3-Oxooctanoyl-CoA (R04747, EC 2.3.1.16). Catalysed by acetyl-CoA acyltransferase 2: yip2; acetyl-CoA acyltransferase: Mtpbeta.
21) Hexanoyl-CoA => trans-Hex-2-enoyl-CoA. Hexanoyl-CoA + FAD <=> trans-Hex-2-enoyl-CoA + FADH2 (R04751, EC 1.3.3.6, 1.3.8.1, 1.3.8.5, 1.3.8.7). Catalysed by acyl-CoA oxidase: 109856531, 109862757; butyryl-CoA dehydrogenase: Arc42 (109856861); acyl-CoA dehydrogenase: Mcad; short-chain 2-methylacyl-CoA dehydrogenase: 109859061.
22) trans-Hex-2-enoyl-CoA <=> (S)-Hydroxyhexanoyl-CoA. (S)-Hydroxyhexanoyl-CoA <=> trans-Hex-2-enoyl-CoA + H2O (R04749, EC 4.2.1.17). Catalysed by enoyl-CoA hydratase: Echs1; enoyl-CoA hydratase / long-chain 3-hydroxyacyl-CoA dehydrogenase: Mtpalpha.
23) (S)-Hydroxyhexanoyl-CoA <=> 3-Oxohexanoyl-CoA. (S)-Hydroxyhexanoyl-CoA + NAD+ <=> 3-Oxohexanoyl-CoA + NADH + H+ (R04748, EC 1.1.1.211). Catalysed by enoyl-CoA hydratase / long-chain 3-hydroxyacyl-CoA dehydrogenase: Mtpalpha.
24) 3-Oxohexanoyl-CoA <=> Butanoyl-CoA + Acetyl-CoA. Acetyl-CoA + Butanoyl-CoA <=> CoA + 3-Oxohexanoyl-CoA (R01177, EC 2.3.1.16, 2.3.1.9). Catalysed by acetyl-CoA C-acetyltransferase: Acat2 (109853444), Acat1 (109864185); acetyl-CoA acyltransferase 2: yip2; acetyl-CoA acyltransferase: Mtpbeta.
25) Butanoyl-CoA => Crotonoyl-CoA. Butanoyl-CoA + FAD <=> FADH2 + Crotonoyl-CoA (R01175, EC 1.3.3.6, 1.3.8.1, 1.3.8.7). Catalysed by acyl-CoA oxidase: 109856531, 109862757; butyryl-CoA dehydrogenase: Arc42; acyl-CoA dehydrogenase: Mcad; short-chain 2-methylacyl-CoA dehydrogenase: 109859061.
26) Crotonoyl-CoA <=> (S)-3-Hydroxybutanoyl-CoA. (S)-3-Hydroxybutanoyl-CoA <=> Crotonoyl-CoA + H2O (R03026, EC 4.2.1.17). Catalysed by enoyl-CoA hydratase: Echs1; enoyl-CoA hydratase / long-chain 3-hydroxyacyl-CoA dehydrogenase: Mtpalpha.
27) (S)-3-Hydroxybutanoyl-CoA <=> Acetoacetyl-CoA. Reaction R01975. No gene is listed for this step.
28) Acetoacetyl-CoA <=> Acetyl-CoA. 2 Acetyl-CoA <=> CoA + Acetoacetyl-CoA (R00238, EC 2.3.1.16, 2.3.1.9). Catalysed by acetyl-CoA C-acetyltransferase: Acat2, Acat1; acetyl-CoA acyltransferase 2: yip2; acetyl-CoA acyltransferase: Mtpbeta.

[Further reactions]
  Hexadecanoic acid <=> Palmitoyl-CoA. ATP + Hexadecanoic acid + CoA <=> AMP + Palmitoyl-CoA + Diphosphate (R01280, EC 6.2.1.3). Catalysed by long-chain-fatty-acid---CoA ligase: 109855671, Acsl (109857391); long-chain-fatty-acid---CoA ligase: bgm (109859494).
  L-Palmitoylcarnitine => Palmitoyl-CoA. Palmitoyl-CoA + L-Carnitine <=> CoA + L-Palmitoylcarnitine (R01923, EC 2.3.1.21). Catalysed by carnitine O-palmitoyltransferase 1, liver isoform: whd (109856046); carnitine O-palmitoyltransferase 2: CPT2 (109852599).
  Glutaryl-CoA => Crotonoyl-CoA. Glutaryl-CoA + FAD <=> FADH2 + Crotonoyl-CoA + CO2 (R02487, EC 1.3.8.6). Catalysed by glutaryl-CoA dehydrogenase: 109856470.
  cis,cis-3,6-Dodecadienoyl-CoA <=> trans,cis-Lauro-2,6-dienoyl-CoA (R04756, EC 5.3.3.8). Catalysed by Delta3-Delta2-enoyl-CoA isomerase: 109861893, 109862505; Delta3-Delta2-enoyl-CoA isomerase: 109856823.
  Primary alcohol <=> Aldehyde. Primary alcohol + NAD+ <=> Aldehyde + NADH + H+ (R00623, EC 1.1.1.1). Catalysed by S-(hydroxymethyl)glutathione dehydrogenase / alcohol dehydrogenase: Fdh (109854874).
  Aldehyde <=> Fatty acid. Aldehyde + NAD+ + H2O <=> Fatty acid + NADH + H+ (R00631, EC 1.2.1.3). Catalysed by aldehyde dehydrogenase (NAD+): 109852853, Aldh (109863680); aldehyde dehydrogenase family 7 member A1: Aldh7A1 (109862314).

[Modules complete in this genome]
  beta-Oxidation, acyl-CoA synthesis (M00086)
  beta-Oxidation (M00087)
